# Carbapenem biosynthesis - Acinetobacter seifertii
KEGG pathway asei00332
Organism: Acinetobacter seifertii (Prokaryotes > Bacteria > other Gammaproteobacteria > Acinetobacter)
Projected from a reference pathway through KEGG orthologs, so not all of it need apply to this organism.
Class: Metabolism > Biosynthesis of other secondary metabolites

Carbapenems are broad-spectrum beta-lactam antibiotics, which are often considered as the antibiotics of last resort. A naturally occurring carbapenem, thienamycin, was first discovered in Streptomyces cattleya. This diagram shows how a simple carbapenem, carbapenem-3-carboxylate, is synthesized from malonyl-CoA and pyrroline-5-carboxylate. For structurally complex carbapenems, such as thienamycin, olivanic acid, epi-thienamycin and carbapenems of the OA-6129 group, uncertainty remains about the mechanism and timing for the inversion of the C-5 carbapenam bridgehead, the desaturation of the C-2/C-3 bond and the attachment of the C-2 and C-6 side chains.

Reactions:
* L-Glutamate => L-Glutamyl 5-phosphate. ATP + L-Glutamate <=> ADP + L-Glutamyl 5-phosphate (R00239, EC 2.7.2.11). Catalysed by glutamate 5-kinase: I8T81_05085.
* L-Glutamyl 5-phosphate => L-Glutamate 5-semialdehyde. L-Glutamate 5-semialdehyde + Orthophosphate + NADP+ <=> L-Glutamyl 5-phosphate + NADPH + H+ (R03313, EC 1.2.1.41). Catalysed by glutamate-5-semialdehyde dehydrogenase: I8T81_16275.
